# Nemania diffusa NC0034 v1.0 (Nemdif1)

Carbohydrate-active enzymes of this genome, by CAZy family (JGI protein ids).
Taxonomy ID: 389665
Lineage: cellular organisms; Eukaryota; Opisthokonta; Fungi; Dikarya; Ascomycota; saccharomyceta; Pezizomycotina; leotiomyceta; sordariomyceta; Sordariomycetes; Xylariomycetidae; Xylariales; Xylariaceae; Nemania
PMID: 34797921
Glycoside Hydrolases (GH) in 264 proteins; GlycosylTransferases (GT) in 91 proteins; Polysaccharide Lyases (PL) in 19 proteins; Carbohydrate Esterases (CE) in 33 proteins; Auxiliary Activitys (AA) in 98 proteins; Carbohydrate-Binding Modules (CBM) in 62 proteins

GH1 (1): 441229
GH2 (9): 257017; 267328; 410273; 201245; 438365; 17490; 230954; 205319; 48918
GH3 (15): 382004; 228747; 340759; 456795; 444016; 178374; 357302; 459624; 24842; 406889; 382457; 412168; 208286; 466045; 210369
GH5 (17): 232138; 462290; 428250; 403976; 109874; 416233; 296663; 432622; 59746; 401014; 100264; 205904; 278443; 155216; 102948; 240524; 418475
GH6 (1): 164910
GH7 (4): 45919; 460178; 187753; 456005
GH7+CBM1 (1): 451072
GH10 (1): 398442
GH10+CBM1 (1): 62839
GH11 (2): 466577; 45497
GH11+CBM1 (1): 15547
GH12 (3): 430022; 286760; 351571
GH13 (1): 200707
GH13+CBM20 (1): 462456
GH13+GH133 (1): 346850
GH15+CBM20 (2): 465170; 457824
GH16 (15): 420098; 477151; 427189; 17011; 460018; 460339; 415448; 46821; 126711; 452115; 423167; 126105; 450907; 448048; 477692
GH16+CBM1 (1): 48466
GH17 (7): 81412; 193767; 422151; 147620; 454256; 415552; 476719
GH18 (12): 452992; 409874; 114387; 210837; 411470; 44192; 471218; 467428; 424330; 464256; 466207; 342279
GH18+CBM1 (1): 68174
GH20 (3): 411414; 444568; 327753
GH25 (1): 38803
GH27+CBM35 (1): 336034
GH28 (9): 364233; 453556; 477550; 457109; 227687; 305960; 412055; 31915; 472532
GH29 (1): 124310
GH30 (3): 427986; 470064; 465204
GH31 (5): 53518; 460174; 423553; 438587; 28028
GH32 (1): 16087
GH32+CBM38+GH32 (1): 203221
GH35 (3): 419288; 437313; 459415
GH36 (3): 416175; 465042; 463629
GH37 (3): 465474; 139272; 132103
GH38 (1): 458955
GH43 (8): 449003; 247554; 444057; 441707; 183957; 436554; 444797; 465914
GH43+CBM35 (2): 53540; 464701
GH43+CBM91 (2): 165422; 407287
GH43+CBMnc (4): 46807; 270896; 437125; 161540
GH43+GH43 (1): 427065
GH45 (2): 241705; 451002
GH47 (9): 410596; 438731; 28724; 249368; 228582; 435675; 466058; 365479; 192055
GH51 (2): 70967; 454108
GH53 (1): 405342
GH54+CBM42 (2): 430736; 261931
GH55 (5): 449192; 151539; 415641; 461168; 411767
GH62 (1): 465614
GH63 (1): 425276
GH64 (6): 466152; 461032; 421988; 409909; 472150; 436712
GH67 (1): 454605
GH71 (2): 407336; 440028
GH72 (3): 408269; 261249; 225990
GH72+CBM43 (2): 444509; 46000
GH74+CBM1 (1): 243814
GH76 (10): 448801; 314937; 415286; 461841; 440539; 412078; 332473; 418217; 476643; 389014
GH78 (3): 441475; 381937; 477373
GH79 (5): 468849; 418297; 426469; 459966; 455249
GH81 (1): 100772
GH89 (1): 403780
GH92 (7): 453429; 469571; 162300; 473425; 238954; 105990; 412845
GH93 (4): 449652; 465004; 444009; 464010
GH94 (1): 45936
GH95 (1): 463401
GH105 (3): 448054; 17250; 461155
GH114 (1): 444372
GH115 (2): 426360; 468213
GH125 (3): 47976; 51251; 238992
GH127 (1): 254107
GH128 (4): 12949; 353632; 468587; 434923
GH131 (1): 277334
GH131+CBM1 (1): 229674
GH132 (2): 410343; 442271
GH142 (2): 340906; 454334
GH146 (2): 227866; 247344
GH152 (1): 448549
GH154 (1): 307209
GH195 (1): 384490
GHnc (8): 56245; 292345; 421701; 301307; 60964; 441331; 353276; 104479
GT1 (9): 472446; 67939; 466328; 23873; 30046; 454677; 455278; 454733; 440482
GT2 (12): 450628; 400715; 427644; 394464; 457648; 468818; 434217; 102788; 423706; 427406; 403984; 88960
GT3 (1): 414336
GT4 (4): 69314; 403485; 462562; 431464
GT8 (3): 90914; 143998; 457544
GT15 (6): 343512; 210970; 463680; 29239; 419613; 24659
GT17 (1): 410196
GT20 (3): 456979; 270822; 103708
GT21 (1): 117243
GT22 (4): 397936; 453690; 410716; 227764
GT24 (1): 438779
GT31 (1): 127987
GT32 (1): 451968
GT33 (1): 115944
GT34 (2): 416417; 125989
GT35 (1): 455090
GT39 (3): 272591; 421425; 404397
GT41 (1): 386757
GT48 (1): 455439
GT50 (1): 432861
GT57 (2): 426143; 417689
GT58 (1): 84148
GT59 (1): 105864
GT61 (1): 51573
GT62 (4): 433335; 459115; 402101; 460672
GT66 (1): 410158
GT69 (1): 6639
GT71 (1): 290341
GT76 (1): 415707
GT90 (6): 123526; 431761; 111958; 432070; 358571; 465092
GT139 (1): 428126
GTnc (14): 161420; 413477; 427184; 465559; 443294; 405121; 454578; 477624; 437297; 424527; 139370; 461886; 467115; 429099
PL1 (7): 473318; 458051; 267320; 432771; 222872; 62543; 305117
PL3 (2): 447631; 408055
PL4 (5): 58538; 447978; 456273; 280916; 447466
PL7 (1): 431774
PL9 (1): 442240
PL20 (1): 401032
PL26 (1): 68324
PL42 (1): 459661
CE1 (4): 465074; 456247; 471024; 461451
CE1+CBM1 (1): 477576
CE3 (1): 286330
CE4 (2): 453434; 400713
CE5 (6): 74346; 454153; 366918; 134648; 458788; 226281
CE5+CBM1 (1): 427018
CE8 (2): 412050; 144543
CE9 (1): 27328
CE12 (4): 437350; 124042; 117439; 403865
CE15 (2): 466032; 453095
CE16 (3): 445168; 67501; 424273
CEnc (5): 466711; 56915; 452779; 412867; 417437
AA1 (12): 452667; 471326; 475659; 470165; 473948; 462688; 455129; 447308; 351153; 472914; 462834; 143561
AA2 (3): 464257; 30901; 393801
AA3 (33): 474767; 454812; 413590; 113731; 465716; 466298; 449891; 431777; 459782; 239841; 445075; 434264; 430144; 456739; 474812; 103076; 337672; 472910; 476684; 365798; 66730; 421847; 471250; 284118; 470954; 113365; 376497; 472380; 204042; 387804; 459875; 464614; 444441
AA4 (3): 409293; 443292; 251221
AA5 (2): 459296; 441752
AA6 (1): 67875
AA7 (3): 477460; 29287; 472609
AA8 (4): 466471; 435768; 461517; 47861
AA8+AA3 (1): 296554
AA8+AA3+CBM1 (1): 387519
AA9 (17): 111389; 471205; 465700; 444409; 207206; 409689; 35770; 61614; 455920; 408106; 464504; 269153; 166019; 455054; 296646; 415909; 475778
AA9+CBM1 (5): 177014; 307462; 444830; 305366; 355520
AA11 (4): 436189; 436911; 298861; 214554
AA12 (3): 455651; 353307; 452802
AA13+CBM20 (1): 240808
AA16 (2): 417903; 448028
CBM1 (2): 227806; 210480
CBM1+GH5 (2): 275931; 416328
CBM1+GH6 (1): 468686
CBM18+CBM18+GH18 (1): 451092
CBM18+CE4+CBM18+CBM18 (1): 447997
CBM18+GH16 (1): 463121
CBM18+GH18 (1): 466602
CBM21 (1): 462493
CBM32+AA5 (1): 468330
CBM48 (1): 233337
CBM48+GH13 (1): 284951
CBM50 (3): 198770; 419929; 186788
CBM50+CBM18+GH18 (1): 456677
CBM50+CBM50 (2): 441587; 421529
CBM50+CBM50+CBM18+GH18 (1): 437729
CBM50+CBM50+CBM50 (1): 437731
CBM50+CBM50+CBM50+CBM18+GH18 (1): 411115
CBM50+CBM50+CBM50+CBM50 (1): 451089
CBM50+CBM50+CBM50+CBM50+CBM50 (1): 456675
CBM63 (1): 445782
CBMnc (1): 447753